(S)-3-hydroxy-3-methylglutaryl-CoA degradation in Chromobacterium alticapitis

Class: Metabolic intermediate metabolism. Proteins placed by automatic annotation (unreviewed entries).

Sub-pathway: acetoacetate from (S)-3-hydroxy-3-methylglutaryl-CoA
Step 1 of 1: hydroxymethylglutaryl-CoA lyase (EC 4.1.3.4). Genes: C2I19_18720 (A0A2S5DBT0)
  (3S)-3-hydroxy-3-methylglutaryl-CoA = acetoacetate + acetyl-CoA [RHEA:24404]
